# Vesicle trafficking > endocytic trafficking > ESCRT-mediated sorting > ESCRT-I complex > component VPS37

Organism: Sequoiadendron giganteum
Source: MapMan bin assignment (PLAZA 5.0)

Genes assigned to this bin (3):
- SEGI_20987
- SEGI_26153
- SEGI_00976

Identifier: 22.4.1.1.3
Parent bin: Vesicle trafficking > endocytic trafficking > ESCRT-mediated sorting > ESCRT-I complex
